XMP biosynthesis via de novo pathway in Neohortaea acidophila

Class: Purine metabolism. Proteins placed by automatic annotation (unreviewed entries).

Sub-pathway: XMP from IMP
Step 1 of 1: IMP dehydrogenase (EC 1.1.1.205). Genes: BDY17DRAFT_300864 (A0A6A6PMZ3)
  IMP + NAD(+) + H2O = XMP + NADH + H(+) [RHEA:11708]
